DNA damage response > mismatch repair (MMR) > MLH1-PMS1 heterodimer > component PMS1
Oryza sativa ssp. japonica, MapMan bin assignment (PLAZA 5.0)

Identifier: 14.7.2.2
Parent bin: DNA damage response > mismatch repair (MMR) > MLH1-PMS1 heterodimer

Genes assigned to this bin (1):
- LOC4329835 (DNA mismatch repair protein PMS1)
